2-deoxy-D-ribose 1-phosphate degradation in Lactobacillus selangorensis

Class: Carbohydrate degradation. Proteins placed by automatic annotation (unreviewed entries).

Sub-pathway: D-glyceraldehyde 3-phosphate and acetaldehyde from 2-deoxy-alpha-D-ribose 1-phosphate
Step 2 of 2: deoxyribose-phosphate aldolase (EC 4.1.2.4). Genes: deoC (IV40_GL000851, A0A0R2FWQ6)
  2-deoxy-D-ribose 5-phosphate = D-glyceraldehyde 3-phosphate + acetaldehyde [RHEA:12821]
